Adenosylcobalamin biosynthesis in Maribellus comscasis

Class: Cofactor biosynthesis. Proteins placed by automatic annotation (unreviewed entries).

Sub-pathway: adenosylcobalamin from cob(II)yrinate a,c-diamide
Step 2 of 7: corrinoid adenosyltransferase (EC 2.5.1.17). Genes: GM418_26380 (A0A6I6K0T8)
  2 cob(II)yrinate a,c diamide + reduced [electron-transfer flavoprotein] + 2 ATP = 2 adenosylcob(III)yrinate a,c-diamide + 2 triphosphate + oxidized [electron-transfer flavoprotein] + 3 H(+) [RHEA:11528]
  2 cob(II)alamin + reduced [electron-transfer flavoprotein] + 2 ATP = 2 adenosylcob(III)alamin + 2 triphosphate + oxidized [electron-transfer flavoprotein] + 3 H(+) [RHEA:28671]
